UMP biosynthesis via de novo pathway in Ophiophagus hannah

Class: Pyrimidine metabolism. Proteins placed by automatic annotation (unreviewed entries).

Sub-pathway: orotate from (S)-dihydroorotate (quinone route)
Step 1 of 1: dihydroorotate dehydrogenase (quinone) (EC 1.3.5.2). Genes: DHODH (L345_06040, V8P2L3)
  (S)-dihydroorotate + a quinone = orotate + a quinol [RHEA:30187]

Sub-pathway: UMP from orotate
Step 2 of 2: orotidine-5'-phosphate decarboxylase (EC 4.1.1.23). Genes: Kalrn (L345_03124, V8P932)
  orotidine 5'-phosphate + H(+) = UMP + CO2 [RHEA:11596]
